L-tyrosine biosynthesis in Eutypa lata UCREL1

Class: Amino-acid biosynthesis. Proteins placed by automatic annotation (unreviewed entries).

Sub-pathway: (4-hydroxyphenyl)pyruvate from prephenate (NADP(+) route)
Step 1 of 1: prephenate dehydrogenase (NADP(+)) (EC 1.3.1.13). Genes: UCREL1_2152 (M7T1U2)
  prephenate + NADP(+) = 3-(4-hydroxyphenyl)pyruvate + CO2 + NADPH [RHEA:21640]
